Organism: Glycine max
Source: MapMan bin assignment (MapMan store resource 533)

Genes assigned to this bin (10):
- glyma.18g002000
- LOC100527220 (uncharacterized LOC100527220)
- LOC100782808 (glycine-rich RNA-binding protein blt801)
- LOC100784609 (organelle RRM domain-containing protein 2, mitochondrial)
- LOC100789351 (organelle RRM domain-containing protein 2, mitochondrial)
- LOC100791652 (organelle RRM domain-containing protein 1, chloroplastic)
- LOC100799124 (heterogeneous nuclear ribonucleoprotein D-like)
- LOC100801928 (glycine-rich cell wall structural protein 1.8)
- LOC100807155 (glycine-rich RNA-binding protein 4, mitochondrial)
- LOC100818300 (glycine-rich RNA-binding protein 4, mitochondrial)

MapMan bin: RNA processing > organelle machinery > RNA modification > C-to-U RNA editing > RNA editing factor (ORRM)
Identifier: 16.6.2.2.2
Parent bin: RNA processing > organelle machinery > RNA modification > C-to-U RNA editing
